Organism: Eimeria necatrix. Proteins placed by automatic annotation (unreviewed entries).

Sub-pathway: L-homocysteine from S-adenosyl-L-homocysteine
Step 1 of 1: adenosylhomocysteinase (EC 3.13.2.1). Genes: ENH_00063550 (U6MXY4)
  S-adenosyl-L-homocysteine + H2O = L-homocysteine + adenosine [RHEA:21708]

Pathway: L-homocysteine biosynthesis (amino-acid biosynthesis) in Eimeria necatrix.
